Mannose type O-glycan biosynthesis - Paenibacillus odorifer
KEGG pathway pod00515
Organism: Paenibacillus odorifer (Prokaryotes > Bacteria > Bacilli > Paenibacillus)
The steps and any description are KEGG's general ones. This genome's genes are matched to them by orthology.
Class: Metabolism > Glycan biosynthesis and metabolism

Reactions
* Dolichyl phosphate D-mannose + [Protein]-L-serine => (Man)1 (Ser/Thr)1. Dolichyl phosphate D-mannose + [Protein]-L-serine <=> Dolichyl phosphate + G13027 (R07620, EC 2.4.1.109). Catalysed by dolichyl-phosphate-mannose-protein mannosyltransferase: PODO_03220, PODO_03225.
